Type VI secretion system in Shigella flexneri 2a 301

Genome GCF_000006925.2 (Gammaproteobacteria); 5 of 25 orthologous groups present.

- TssA, Type VI secretion system cap component TssA/VasJ/EvfE, contains ImpA_N domain (COG3515): SF0202 (NP_706157.1, 348 aa)
- TssE, Type VI secretion system baseplate component TssE (COG3518): SF0205 (NP_706160.2, 164 aa), SF4192 (NP_709906.2, 133 aa)
- TssF, Type VI secretion system baseplate component TssF/VasA (COG3519): SF0204 (NP_706159.1, 627 aa)
- TssI, Type VI secretion system spike component VgrG/TssI (COG3501): SF0265 (NP_706218.1, 737 aa)
- PAAR, Type VI secretion system tip component, contains N-terminal Pro-Ala-Ala-Arg (PAAR) domain (COG4104): SF0266 (NP_706219.1, 135 aa)
Not found in this genome: TssB (COG3516), TssC (COG3517), TssD (COG3157), TssG (COG3520), TssJ (COG3521), TssK (COG3522), TssL (COG3455), TssM (COG3523), TssN (COG6047), TssO (COG6048), Fha1 (COG3456), TagF (COG3913), TagJ (COG4455), TagO (COG6040), Tai4 (COG6045), Tsi6 (COG6042), Tsi6 (COG6043), TsiV (COG6046), Tae4 (COG6044), VasL (COG6041)
